# Cell cycle organisation > organellar DNA replication

Organism: Zea mays
Source: MapMan bin assignment (PLAZA 5.0)

Cell cycle organisation > organellar DNA replication > DNA polymerase (POP) (2):
- LOC103641202 (DNA polymerase I A, chloroplastic)
- LOC103642101 (DNA polymerase I A, chloroplastic)

Cell cycle organisation > organellar DNA replication > DNA primase and helicase (TWINKLE) (1):
- LOC103629647 (twinkle homolog protein, chloroplastic/mitochondrial)

Cell cycle organisation > organellar DNA replication > DNA gyrase complex (2):
LOC100382343, LOC103625778

Cell cycle organisation > organellar DNA replication > type-Ia DNA topoisomerase (2):
LOC103631377, LOC103638270

Cell cycle organisation > organellar DNA replication > single-stranded DNA (ssDNA) maintenance (6):
LOC100274237, LOC100276246, LOC100278261, LOC100282454, LOC100283943, LOC100285474

Cell cycle organisation > organellar DNA replication > RNA primer removal (3):
- Zm00001eb366480
- LOC100285516 (DNA polymerase I)
- LOC100280411 (uncharacterized LOC100280411)

Cell cycle organisation > organellar DNA replication > DNA recombination (6):
LOC100192759, LOC100281219, LOC100283612, LOC100285521, LOC100286229, WHY1

Cell cycle organisation > organellar DNA replication > genome stability maintenance (8):
LOC103627634, LOC100191367, LOC100384162, LOC100384790, LOC100282426, Zm00001eb350950, LOC100276540, LOC103642174

Identifier: 13.5
Parent bin: Cell cycle organisation
Child terms with annotated genes: Cell cycle organisation > organellar DNA replication > DNA polymerase (POP) (2); Cell cycle organisation > organellar DNA replication > DNA primase and helicase (TWINKLE) (1); Cell cycle organisation > organellar DNA replication > DNA gyrase complex (2); Cell cycle organisation > organellar DNA replication > type-Ia DNA topoisomerase (2); Cell cycle organisation > organellar DNA replication > single-stranded DNA (ssDNA) maintenance (6); Cell cycle organisation > organellar DNA replication > RNA primer removal (3); Cell cycle organisation > organellar DNA replication > DNA recombination (6); Cell cycle organisation > organellar DNA replication > genome stability maintenance (8)
